Organism: Xenopus tropicalis

Inferred computationally, by protein orthology, from the curated human pathway; names of forms and residue numbers follow that pathway's proteins.

Steps:

Step 1. Dab2 is recruited to the junctional plaques
DAB2 + planar gap junction plaques → planar gap junction plaques associated with Dab2
Location: plasma membrane
Where:
  planar gap junction plaques = complex of F-actin, AP2M1, Clathrin, gap junction plaque
  Clathrin = complex of Clathrin heavy chain, Clathrin light chains
  Clathrin heavy chain = any of CLTC
  Clathrin light chains = any of CLTA, CLTB
  gap junction plaque = complex of 10 Junctional channel
  Junctional channel = complex of 2 Hemi-channels
  Hemi-channels = any of Connexin 43 hemi-channel
  Connexin 43 hemi-channel = complex of 6 GJA1
  planar gap junction plaques associated with Dab2 = complex of DAB2, planar gap junction plaques
References, PMID: 17108328

Participating genes (6): ap2m1, clta, cltb, cltc, dab2, gja1

These steps make up the pathway: Formation of annular gap junctions
Reactome R-XTR-196025

Part of: Gap junction degradation

References, PMID: 15492000, 16195341, 15194225, 11171382, 17108328